Purine nucleoside salvage in Ciceribacter lividus

Class: Purine metabolism. Proteins placed by automatic annotation (unreviewed entries).

Other members. Genes: DFR48_107179 (A0A6I7HLX5)
